One subsystem of 16bestgem Saccharina latissima FEMALE, a genome-scale metabolic model of Saccharina latissima: 3 reactions and 5 genes.

1. 2-Octaprenyl-6-methoxy-benzoquinol methylase
   S-adenosyl-L-methionine + 2-methoxy-6-all trans-octaprenyl-1,4-benzoquinol => H+ + S-adenosyl-L-homocysteine + 6-methoxy-3-methyl-2-all-trans-octaprenyl-1,4-benzoquinol  (cytosol)
   Genes: S_latissima_F_contig1173_1374_1

2. Hydroxybenzoate octaprenyltransferase
   all-trans-octaprenyl diphosphate + 4-Hydroxybenzoate => 4-hydroxy-3-octaprenylbenzoate + diphosphate  (cytosol)
   Genes: (S_latissima_F_contig230_7153_1) or (S_latissima_F_contig441_11804_1) or (S_latissima_F_contig441_11803_1)

3. 3-Dimethylubiquinonol 3-methyltransferase
   S-adenosyl-L-methionine + 3-demethylubiquinol-8 => H+ + ubiquinol-8 + S-adenosyl-L-homocysteine  (cytosol)
   Genes: S_latissima_F_contig155_3815_1

Genes: S_latissima_F_contig1173_1374_1, S_latissima_F_contig230_7153_1, S_latissima_F_contig441_11804_1, S_latissima_F_contig441_11803_1, S_latissima_F_contig155_3815_1

Subsystem: ubiquinol-8 biosynthesis (eukaryotic)